One subsystem of EMBL GEMs Pseudodonghicola xiamenensis DSM 18339, a genome-scale metabolic model of Pseudodonghicola xiamenensis DSM 18339: 4 reactions and 5 genes.
The model file names no subsystems; reactions are grouped by the subsystem or pathway that their identifiers have in BiGG, VMH, KEGG or MetaCyc, so a group may be only a fragment of its pathway.

reaction | equation | compartment | EC | gene rule | PMID
Glycerol-3-phosphate dehydrogenase (FAD) | FAD + Glycerol 3-phosphate -> Dihydroxyacetone phosphate + FADH2 | cytosol | 1.1.99.5 | WP_028094906.1 | -
Inositol 2-dehydrogenase | Myo-Inositol + NAD+ -> H+ + NADH + 2-Inosose | cytosol | 1.1.1.18 | WP_035366973.1 | -
3-oxoacid CoA-transferase (Succinyl-CoA: acetoacetate) | Acetoacetate + Succinyl-CoA -> Acetoacetyl-CoA + Succinate | cytosol | 2.8.3.5 | WP_028093988.1 or WP_028093989.1 or (WP_028093988.1 and WP_028093989.1) | -
Pyruvate,phosphate dikinase. | ATP + Phosphate + Pyruvate -> AMP + H+ + Phosphoenolpyruvate + Diphosphate | cytosol | 2.7.9.1 | WP_051312516.1 | -

Subsystem: Central Metabolism